Starch and sucrose metabolism - Bacillus glycinifermentans
KEGG pathway bgy00500
Organism: Bacillus glycinifermentans (Prokaryotes > Bacteria > Bacilli > Bacillus)
Genes are placed on KEGG's reference pathway by orthology. The organism may not use every step.
Class: Metabolism > Carbohydrate metabolism

Reactions
  D-Glucose 1-phosphate => UDP-glucose. UTP + D-Glucose 1-phosphate <=> Diphosphate + UDP-glucose (R00289, EC 2.7.7.9). Catalysed by UTP--glucose-1-phosphate uridylyltransferase: yngB (BGLY_1300), gtaB (BGLY_4208).
  D-Glucose 1-phosphate <=> D-Glucose 6-phosphate (R08639, EC 5.4.2.2). Catalysed by phosphoglucomutase: pgcA (BGLY_1024).
  D-Glucose => D-Glucose 6-phosphate. ATP + D-Glucose <=> ADP + D-Glucose 6-phosphate (R00299, EC 2.7.1.2). Catalysed by glucokinase: glcK (BGLY_2937).
  beta-D-Glucose 1-phosphate <=> D-Glucose 6-phosphate (R11310, EC 5.4.2.6). Catalysed by beta-phosphoglucomutase: BGLY_0694.
  D-Glucose 6-phosphate <=> D-Fructose 6-phosphate (R00771, EC 5.3.1.9). Catalysed by glucose-6-phosphate isomerase: pgi (BGLY_3703).
  alpha,alpha'-Trehalose 6-phosphate => D-Glucose + D-Glucose 6-phosphate. H2O + alpha,alpha'-Trehalose 6-phosphate <=> D-Glucose + D-Glucose 6-phosphate (R00837, EC 3.2.1.122, 3.2.1.93). Catalysed by trehalose-6-phosphate hydrolase: treA (BGLY_0815); maltose-6'-phosphate glucosidase: glvA (BGLY_0874).
  alpha,alpha-Trehalose => alpha,alpha'-Trehalose 6-phosphate. alpha,alpha-Trehalose + Protein N(pi)-phospho-L-histidine <=> alpha,alpha'-Trehalose 6-phosphate + Protein histidine (R02780, EC 2.7.1.201). Catalysed by sugar PTS system EIIA component: ypqE (BGLY_2630); trehalose PTS system EIIBC or EIIBCA component: treP (BGLY_0814).
  Cellobiose => D-Glucose. Cellobiose + H2O <=> 2 D-Glucose (R00306, EC 3.2.1.21). Catalysed by beta-glucosidase: BGLY_3080, BGLY_3081, BGLY_3934.
  Cellobiose => 6-Phospho-beta-D-glucosyl-(1,4)-D-glucose. Protein N(pi)-phospho-L-histidine + Cellobiose <=> Protein histidine + 6-Phospho-beta-D-glucosyl-(1,4)-D-glucose (R11172, EC 2.7.1.205). Catalysed by cellobiose PTS system EIIA component: licA (BGLY_4509), BGLY_2836; cellobiose PTS system EIIB component: BGLY_2771, licB (BGLY_4507), gmuB (BGLY_2837); cellobiose PTS system EIIC component: BGLY_2770, licC (BGLY_4508), BGLY_2835, BGLY_4564.
  6-Phospho-beta-D-glucosyl-(1,4)-D-glucose => D-Glucose 6-phosphate + D-Glucose. 6-Phospho-beta-D-glucosyl-(1,4)-D-glucose + H2O <=> D-Glucose + D-Glucose 6-phosphate (R00839, EC 3.2.1.86). Catalysed by 6-phospho-beta-glucosidase: BGLY_3112, licH (BGLY_4510); 6-phospho-beta-glucosidase: bglC1 (BGLY_0399), BGLY_4590, bglH (BGLY_4603), bglA (BGLY_4679), bglD (BGLY_2834), BGLY_4563.
  Cellulose => Cellodextrin. Cellulose + H2O <=> Cellulose + Cellodextrin (R11307, EC 3.2.1.4). Catalysed by endoglucanase: bglC2 (BGLY_2367), celA (BGLY_1874), BGLY_1876.
  Cellodextrin => Cellobiose + D-Glucose. Cellodextrin + (n-2) H2O <=> (n-2) D-Glucose + Cellobiose (R02887, EC 3.2.1.21). Catalysed by beta-glucosidase: BGLY_3080, BGLY_3081, BGLY_3934.
  Cellodextrin <=> Cellobiose (R11308, EC 3.2.1.4). Catalysed by endoglucanase: bglC2, celA, BGLY_1876.
  Starch <=> Dextrin + Maltose (R02112, EC 3.2.1.1, 3.2.1.133). Catalysed by alpha-amylase: amyS (BGLY_0685); cyclomaltodextrinase / maltogenic alpha-amylase / neopullulanase: BGLY_0687.
  Maltose => D-Glucose. Maltose + H2O <=> 2 D-Glucose (R00028, EC 3.2.1.20). Catalysed by alpha-glucosidase: BGLY_3694.
  Maltose => D-Glucose + beta-D-Glucose 1-phosphate. Maltose + Orthophosphate <=> D-Glucose + beta-D-Glucose 1-phosphate (R01555, EC 2.4.1.8). Catalysed by maltose phosphorylase: mdxK (BGLY_0692).
  Maltose => Maltose 6'-phosphate. Protein N(pi)-phospho-L-histidine + Maltose <=> Protein histidine + Maltose 6'-phosphate (R04111, EC 2.7.1.208). Catalysed by alpha-glucoside PTS system EIICB component: malP (BGLY_0876); sugar PTS system EIIA component: ypqE.
  Maltose 6'-phosphate => D-Glucose + D-Glucose 6-phosphate. H2O + Maltose 6'-phosphate <=> D-Glucose + D-Glucose 6-phosphate (R00838, EC 3.2.1.122). Catalysed by maltose-6'-phosphate glucosidase: glvA.
  Dextrin => D-Glucose. Dextrin + H2O <=> D-Glucose + Dextrin (R01791, EC 3.2.1.10). Catalysed by oligo-1,6-glucosidase: malL (BGLY_0693).
  Cyclomaltodextrin => Maltodextrin. Cyclomaltodextrin + H2O <=> Maltodextrin (R03122, EC 3.2.1.54). Catalysed by cyclomaltodextrinase / maltogenic alpha-amylase / neopullulanase: BGLY_0687.
  Maltodextrin => Maltose. Maltodextrin + H2O <=> Maltose (R11262, EC 3.2.1.1, 3.2.1.133). Catalysed by alpha-amylase: amyS; cyclomaltodextrinase / maltogenic alpha-amylase / neopullulanase: BGLY_0687.
  Sucrose => D-Glucose + D-Fructose. Sucrose + H2O <=> D-Fructose + D-Glucose (R00801, EC 3.2.1.10, 3.2.1.20, 3.2.1.26). Catalysed by oligo-1,6-glucosidase: malL; alpha-glucosidase: BGLY_3694; beta-fructofuranosidase: sacA (BGLY_4420), BGLY_4570.
  D-Fructose => D-Fructose 6-phosphate. ATP + D-Fructose <=> ADP + D-Fructose 6-phosphate (R00760, EC 2.7.1.4). Catalysed by fructokinase: BGLY_3918, BGLY_4569.
  Sucrose => Sucrose 6-phosphate. Sucrose + Protein N(pi)-phospho-L-histidine <=> Sucrose 6-phosphate + Protein histidine (R00811, EC 2.7.1.211). Catalysed by sucrose PTS system EIIBCA or EIIBC component: BGLY_0865, sacP (BGLY_4421), ybbF (BGLY_0173).
  Sucrose 6-phosphate => D-Fructose + D-Glucose 6-phosphate. Sucrose 6-phosphate + H2O <=> D-Fructose + D-Glucose 6-phosphate (R03921, EC 3.2.1.26). Catalysed by beta-fructofuranosidase: sacA, BGLY_4570.
  Isomaltose => D-Glucose. Isomaltose + H2O <=> alpha-D-Glucose + D-Glucose (R01718, EC 3.2.1.10). Catalysed by oligo-1,6-glucosidase: malL.
  Sucrose => Levan + D-Glucose. D-Glucose + Levan <=> Sucrose + Levan (R05140, EC 2.4.1.10). Catalysed by levansucrase: sacB (BGLY_4101).
  Levan <=> Levanbiose (R11311, EC 3.2.1.65). Catalysed by levanase: BGLY_4102.
  beta-D-Glucoside => D-Glucose. beta-D-Glucoside + H2O <=> D-Glucose + ROH (R03527, EC 3.2.1.21). Catalysed by beta-glucosidase: BGLY_3080, BGLY_3081, BGLY_3934.

Compounds on the reference map, across all species
UDP-glucose; D-Glucose; D-Fructose 6-phosphate; Sucrose; D-Glucose 6-phosphate; D-Fructose; D-Glucose 1-phosphate; Cellobiose; Maltose; Isomaltose; Starch; Dextran; GDP-glucose; ADP-glucose; CDP-glucose; beta-D-Glucose 1-phosphate; alpha,alpha'-Trehalose 6-phosphate; Amylose; Dextrin; Cellulose; beta-D-Glucoside; 1,3-beta-D-Glucan; Cyclomaltodextrin; alpha,alpha-Trehalose; alpha-D-Glucose 1,6-bisphosphate; Levanbiose; Cellodextrin; Maltodextrin; Sucrose 6'-phosphate; Maltose 6'-phosphate; (2,1-beta-D-Fructosyl)n; 6-Phospho-beta-D-glucosyl-(1,4)-D-glucose; 3-Ketosucrose; Levan; 1-alpha-D-[(1->4)-alpha-D-Glucosyl](n-1)-alpha-D-glucopyranoside; Sucrose 6-phosphate; alpha-Maltose 1-phosphate

Related pathways
  Glycolysis / Gluconeogenesis; Amino sugar and nucleotide sugar metabolism
